UDP-α-D-xylose biosynthesis

Organism: Musa balbisiana
Source: MbalbisianaCyc enzyme list, placed on PMN pathways by enzyme name (computationally predicted pathway/genome database)

Identifier: PWY-4821
Synonyms: UDP-xylose biosynthesis; UDP-D-xylose biosynthesis
Pathway class: UDP-sugar Biosynthesis
Part of: UDP-sugars interconversion
Sub-pathways: UDP-α-D-glucuronate biosynthesis (from UDP-glucose)
Linked pathways: UDP-α-D-glucose -> UDP-α-D-glucose biosynthesis I
Evidence in the reference record: computational

Summary (from the reference record of this pathway):
General Information: UDP-xylose (UDP-Xyl) is a nucleotide sugar involved in the synthesis of diverse plant cell wall hemicellulose (xyloglucan, xylan) and minor plant metabolites. Moreover, UDP-Xyl is required for the synthesis of glycoproteins, animal proteoglycans and fungal polysaccharides (for review see [PMID 12481102]). This Pathway in Plants: In plants, the biosynthesis of UDP-Xyl occurs both in the cytosol and in membrane-bound compartments. The major biosynthesis route occurs through the conversion of UDP-glucose (UDP-Glc). This conversion involves two enzymatic steps: the oxidation of UDP-Glc to UDP-glucuronate (UDP-GlcA) by a UDP-Glc dehydrogenase and the subsequent decarboxylation to UDP-Xyl by a UDP-GlcA decarboxylase. Regulation of these enzymes is important in understanding the partitioning of carbon into hemicellulose away from starch, sucrose and cellulose, which are irreversible processes. Biochemical evidence suggests that the timing of expression of UDP-Glc dehydrogenase and to some extent that of UDP-GlcA decarboxylase may control the flux of carbon into hemicellulose in vascular differentiating tissues. Key Notes on the Enzymes: In plants, two different types of UDP-Glc dehydrogenases have been identified so far: the first type, exemplified by the UDP-Glc dehydrogenase isolated from soybean nodules [PMID 8938413], has a unique catalytic activity towards UDP-Glc (EC 1.1.1.22); the second type exemplified by the mammalian-like tobacco dehydrogenase [PMID 15821883] has dual dehydrogenase activities towards UDP-Glc (EC 1.1.1.22) and ethanol (EC 1.1.1.1). Similarly, biochemical analysis of UDP-glucuronate decarboxylases suggests that this enzyme may come in different forms [PMID 15821883].

Steps:
[UDP-α-D-glucuronate biosynthesis (from UDP-glucose)]
1. UDP-α-D-glucose + H2O + 2 NAD+ => UDP-α-D-glucuronate + 2 NADH + 3 H+ (EC 1.1.1.22; UGD-RXN)
   enzyme: UDP-glucose 6-dehydrogenase, encoded by ITC1587_BCHR10_G30520, ITC1587_BCHR6_G15766, ITC1587_BCHR3_G08190, ITC1587_BCHR3_G07172, ITC1587_BCHR6_G17292, ITC1587_BCHR11_G32579, ITC1587_BCHR4_G08691, ITC1587_BCHR4_G09025, ITC1587_BCHR7_G21372, ITC1587_BCHR7_G21373, ITC1587_BCHR4_G09351, ITC1587_BCHR4_G09686
2. UDP-α-D-glucuronate + H+ => UDP-α-D-xylose + CO2 (EC 4.1.1.35; UDP-GLUCURONATE-DECARBOXYLASE-RXN)
   enzyme: UDP-xylose synthase, encoded by ITC1587_BCHR2_G03738, ITC1587_BCHR9_G26453, ITC1587_BCHR10_G29935, ITC1587_BCHR10_G30104, ITC1587_BCHR6_G15234, ITC1587_BCHR9_G28124, ITC1587_BCHR6_G15459, ITC1587_BCHR6_G15460, ITC1587_BCHR6_G16156, ITC1587_BCHR6_G16314, ITC1587_BCHR11_G32190, ITC1587_BCHR11_G32191, ITC1587_BCHR3_G07077, ITC1587_BCHR7_G19963, ITC1587_BCHR3_G07193, ITC1587_BCHR8_G22339, ITC1587_BCHR7_G19514, ITC1587_BCHR8_G23864, ITC1587_BCHR8_G24012, ITC1587_BCHR8_G24673, ITC1587_BCHR5_G13153, ITC1587_BCHR5_G13154

Genes (34): ITC1587_BCHR10_G30520, ITC1587_BCHR6_G15766, ITC1587_BCHR3_G08190, ITC1587_BCHR3_G07172, ITC1587_BCHR6_G17292, ITC1587_BCHR11_G32579, ITC1587_BCHR4_G08691, ITC1587_BCHR4_G09025, ITC1587_BCHR7_G21372, ITC1587_BCHR7_G21373, ITC1587_BCHR4_G09351, ITC1587_BCHR4_G09686, ITC1587_BCHR2_G03738, ITC1587_BCHR9_G26453, ITC1587_BCHR10_G29935, ITC1587_BCHR10_G30104, ITC1587_BCHR6_G15234, ITC1587_BCHR9_G28124, ITC1587_BCHR6_G15459, ITC1587_BCHR6_G15460, ITC1587_BCHR6_G16156, ITC1587_BCHR6_G16314, ITC1587_BCHR11_G32190, ITC1587_BCHR11_G32191, ITC1587_BCHR3_G07077, ITC1587_BCHR7_G19963, ITC1587_BCHR3_G07193, ITC1587_BCHR8_G22339, ITC1587_BCHR7_G19514, ITC1587_BCHR8_G23864, ITC1587_BCHR8_G24012, ITC1587_BCHR8_G24673, ITC1587_BCHR5_G13153, ITC1587_BCHR5_G13154
